Organism: Physcomitrium patens
Source: MapMan bin assignment (MapMan store resource 542)

Genes assigned to this bin (1):
- pp3c5_27650v3.1

MapMan bin: RNA processing > pre-RNA splicing > spliceosome-associated non-snRNP MOS4-associated complex (MAC) > associated components > component Prp17
Identifier: 16.1.3.2.11
Parent bin: RNA processing > pre-RNA splicing > spliceosome-associated non-snRNP MOS4-associated complex (MAC) > associated components
